Reproductive meristem phase change

Organism: Lactuca sativa
Source: Plant Reactome R-LSA-9608575; GO: vegetative to reproductive phase transition of meristem (GO:0010228)

Inferred computationally, by protein orthology, from the curated rice pathway; names of forms and residue numbers follow that pathway's proteins.

Parent pathway: Reproductive structure development

Steps (the source gives no order; links and order are inferred where one step's product is used by another):

Step 1. Localization of GRF10
gene-LSAT_6X10680 [cytosol] -> gene-LSAT_6X10680 [nucleoplasm]
Leads to: step 2

Step 2. GRF10:GIF1 complex formation
Homologues of GIF1 + gene-LSAT_6X10680 -> GRF10:GIF1 complex
Takes place in: nucleoplasm
Where:
  Homologues of GIF1 = any of gene-LSAT_9X9381, gene-LSAT_8X24961, gene-LSAT_2X107500
  GRF10:GIF1 complex = complex of Homologues of GIF1, gene-LSAT_6X10680

Step 3. Localization of GRF6
Homologues of GRF6 [cytosol] -> Homologues of GRF6 [nucleoplasm]
Where:
  Homologues of GRF6 = any of gene-LSAT_3X85521, gene-LSAT_9X78540, gene-LSAT_4X159961
Leads to: step 4

Step 4. GRF6:GIF1 complex formation
Homologues of GIF1 + Homologues of GRF6 -> GRF6:GIF1 complex
Takes place in: nucleoplasm
Where:
  GRF6:GIF1 complex = complex of Homologues of GIF1, Homologues of GRF6

Step 5. Localization of GAMYB
Homologues of GAMYB [cytosol] -> Homologues of GAMYB [nucleoplasm]
Where:
  Homologues of GAMYB = any of gene-LSAT_0X39281, gene-LSAT_5X75800

Step 6. Conversion of inactive cytokinin to active cytokinin
H2O + 9-ribosyl-trans-zeatin 5'-phosphate [cytosol] -> trans-zeatin [cytosol] + D-ribose 5-phosphate [cytosol]
Enzyme or catalyst: gene-LSAT_6X35001 [cytosol], hydrolase activity, hydrolyzing N-glycosyl compounds (EC 3.2.2)
Where:
  D-ribose 5-phosphate = D-ribofuranose 5-phosphate(2-)

Step 7. Localization of AFB2
gene-LSAT_9X33341 [cytosol] -> gene-LSAT_9X33341 [nucleoplasm]

Step 8. Localization of TIR1
Homologues of TIR1 [cytosol] -> Homologues of TIR1 [nucleoplasm]
Where:
  Homologues of TIR1 = any of gene-LSAT_9X4820, gene-LSAT_5X188920, gene-LSAT_8X54220, gene-LSAT_0X45201

Participating genes (15): gene-LSAT_0X39281, gene-LSAT_0X45201, gene-LSAT_2X107500, gene-LSAT_3X85521, gene-LSAT_4X159961, gene-LSAT_5X188920, gene-LSAT_5X75800, gene-LSAT_6X10680, gene-LSAT_6X35001, gene-LSAT_8X24961, gene-LSAT_8X54220, gene-LSAT_9X33341, gene-LSAT_9X4820, gene-LSAT_9X78540, gene-LSAT_9X9381